# Solute transport > primary active transport > V-type ATPase complex

Organism: Glycine max
Source: MapMan bin assignment (PLAZA 5.0)

Solute transport > primary active transport > V-type ATPase complex > membrane V0 subcomplex (27):
- Glyma.11G151079
- Glyma.04G027532
- LOC100779290 (V-type proton ATPase 16 kDa proteolipid subunit)
- LOC100787574 (V-type proton ATPase subunit a2)
- LOC100793301 (V-type proton ATPase subunit a1)
- LOC100527177 (uncharacterized LOC100527177)
- LOC100805813 (V-type proton ATPase subunit a3)
- LOC100800799 (V-type proton ATPase subunit a1)
- LOC100783125 (V-type proton ATPase subunit a3)
- LOC100798558 (V-type proton ATPase subunit e2)
- LOC100500014 (ATP synthase subunit C superfamily protein)
- LOC100798638 (V-type proton ATPase 16 kDa proteolipid subunit)
- LOC100800553 (V-type proton ATPase subunit d2)
- LOC100778175 (V-type proton ATPase subunit c''1)
- LOC100812380 (V-type proton ATPase 16 kDa proteolipid subunit)
- LOC100527598 (V-type proton ATPase subunit e1)
- LOC100777816 (V-type proton ATPase 16 kDa proteolipid subunit)
- LOC100780773 (V-type proton ATPase subunit d2-like)
- LOC100776037 (V-type proton ATPase subunit a1)
- LOC100815182 (V-type proton ATPase 16 kDa proteolipid subunit-like)
- LOC100776231 (V-type proton ATPase 16 kDa proteolipid subunit)
- LOC100787215 (V-type proton ATPase 16 kDa proteolipid subunit)
- LOC100810062 (V-type proton ATPase subunit a3)
- LOC100796361 (V-type proton ATPase 16 kDa proteolipid subunit)
- LOC100781475 (V-type proton ATPase subunit e1)
- LOC100527042 (V-type proton ATPase subunit e2)
- LOC100804255 (V-type proton ATPase 16 kDa proteolipid subunit)

Solute transport > primary active transport > V-type ATPase complex > peripheral V1 subcomplex (29):
Glyma.01G064050, Glyma.09G242300, Glyma.16G142600, LOC100305477, LOC100305531, LOC100306550, LOC100499803, LOC100499818, LOC100500452, LOC100775727, LOC100779392, LOC100780187, LOC100780523, LOC100790694, LOC100791429, LOC100791813, LOC100793764, LOC100795235, LOC100796479, LOC100801612, LOC100803728, LOC100804483, LOC100808847, LOC100813963, LOC100814088,
LOC100814929, LOC100818549, LOC106794127, LOC111064655

Solute transport > primary active transport > V-type ATPase complex > assembly factor (VMA21) (2):
- LOC100500114 (VMA21-like domain containg protein)
- LOC100527876 (VMA21 superfamily protein)

Identifier: 24.1.1
Parent bin: Solute transport > primary active transport
Child terms with annotated genes: Solute transport > primary active transport > V-type ATPase complex > membrane V0 subcomplex (27); Solute transport > primary active transport > V-type ATPase complex > peripheral V1 subcomplex (29); Solute transport > primary active transport > V-type ATPase complex > assembly factor (VMA21) (2)
